EMBL GEMs Streptococcus plurextorum DSM 22810: Amino acids and related molecules
Organism: Streptococcus plurextorum DSM 22810
5 reactions and 4 genes.
The model file names no subsystems; reactions are grouped by the subsystem or pathway that their identifiers have in BiGG, VMH, KEGG or MetaCyc, so a group may be only a fragment of its pathway.

1. Tetrahydrodipicolinate acetyltransferase, EC 2.3.1.-, 2.3.1.89
   Acetyl-CoA + H2O + 2,3,4,5-Tetrahydrodipicolinate -> CoA + N Acetyl L 2 amino 6 oxopimelate  (cytosol)
   Genes: WP_027971879.1

2. Acetyl L L diaminopimelate aminotransferase
   L-Glutamate + N Acetyl L 2 amino 6 oxopimelate -> 2-Oxoglutarate + N6 Acetyl LL 2 6 diaminopimelate  (cytosol)
   Genes: WP_027972271.1

3. N6 acetyl LL 2 6 diaminoheptanedioate amidohydrolase
   H2O + N6 Acetyl LL 2 6 diaminopimelate <-> LL-2,6-Diaminoheptanedioate + Acetate  (cytosol)
   Genes: WP_027971880.1

4. L methionine S oxide reductase  trdrd, EC 1.8.4.13, 1.8.4.14
   Reduced thioredoxin + L Methionine S oxide -> H2O + L-Methionine + Oxidized thioredoxin  (cytosol)
   Genes: WP_027971740.1

5. L methionine S oxide reductase  H2O2
   Hydrogen peroxide + L-Methionine -> H2O + L Methionine S oxide  (cytosol)
   Genes: WP_027971740.1